# Fosb
Organism: Mus musculus (translated from human by orthology)
Identifier: P13346
Protein name: Protein FosB

Regulation collected from pathway and interaction resources:
- Jun (Transcription factor Jun) activates Fosb [HINT, KEGG, Wang; PMID 25609649, 29020630, 33961781, 35271311]
- Csnk2a1 (Casein kinase II subunit alpha) activates Fosb [PhosphoSite, SIGNOR, iPTMnet; PMID 16687504, 17241283]
- Signalling regulators without a cited paper, each activates Fosb: Ahr, Arf4, Bdnf, Cops5, Ddit3, Edn1, Elane, Faslg, Ifnb1, Il17a, Il18, Il1b, Il2, Il6, Jdp2, Mapk1, Nelfb, Pkd1, Pld2, Reg4, Spp1, Th, Tnf, Zcchc12, Zcchc18 [Wang]
- Signalling regulators without a cited paper, each inhibits Fosb: Il10, Ilk [Wang]
- Creb1 (Cyclic AMP-responsive element-binding protein 1) induces transcription of Fosb [ExTRI, GEREDB, HOCOMOCO, KEGG, NTNU.Curated, Pavlidis2021, DoRothEA confidence C; PMID 11739600, 22649236]
- Fos (Protein c-Fos) induces transcription of Fosb [ARACNe-GTEx, ExTRI, GEREDB, KEGG, PAZAR, DoRothEA confidence D; PMID 1741260, 22349397]
- Srf (Serum response factor) induces transcription of Fosb [ENCODE-proximal, ExTRI, GEREDB, NTNU.Curated, Pavlidis2021, ReMap, DoRothEA confidence D; PMID 10925151, 22649236]
- Ar (Androgen receptor) regulates transcription of Fosb [HTRIdb; PMID 20610535]
- Cebpa (CCAAT/enhancer-binding protein alpha) induces transcription of Fosb [ExTRI, NTNU.Curated; PMID 21820506]
- Esr1 (Estrogen receptor) induces transcription of Fosb [ExTRI, NTNU.Curated; PMID 19574399]
- Fosb (Protein FosB) represses transcription of Fosb [ExTRI, NTNU.Curated; PMID 1741260]
- Rela (Transcription factor p65) induces transcription of Fosb [HTRI, HTRIdb, DoRothEA confidence D; PMID 20018891]
- Sp1 induces transcription of Fosb [ExTRI, NTNU.Curated; PMID 21820506]
- Phosphorylation at Ser27 by Csnk2a2 [SIGNOR; PMID 17241283]; Csnk2a1 [PhosphoSite, SIGNOR; PMID 17241283]; Camk2a [PhosphoSite]
- Phosphorylation at Thr149 by Camk2a [PhosphoSite]
- Binding partners, no direction known: Atf2 [HINT, HuRI, IntAct; PMID 33961781, 32296183]; Creb3 [KEGG]; Creb5 [HINT, HuRI; PMID 33961781]; Fosb [HINT, NetPath; PMID 28981703, 32542236, 18048365]; Junb [BioGRID, HINT, HPRD, HuRI, IntAct, NetPath, SPIKE; PMID 35211278, 33961781, 12371906, 32296183, 18048365, 10933390]; Jund [CancerCellMap, Cui2007, HINT, HPRD, NetPath, SPIKE, Wang; PMID 10942775, 28981703, 33961781, 36039764]; Smad3 [NetPath, Wang; PMID 10942775]; Smad4 [NetPath, Wang; PMID 10942775]